Pathway: Glycolysis / Gluconeogenesis - Leishmania mexicana
KEGG pathway lmi00010
Organism: Leishmania mexicana (Eukaryotes > Protists > Euglenozoa > Kinetoplasts)
Projected from a reference pathway through KEGG orthologs, so not all of it need apply to this organism.
Only part of this genome's gene assignments is listed here.
Class: Metabolism > Carbohydrate metabolism

Glycolysis (Embden-Meyerhof pathway), glucose => pyruvate (module M00001, complete in this genome)
1. alpha-D-Glucose => alpha-D-Glucose 6-phosphate. ATP + alpha-D-Glucose <=> ADP + alpha-D-Glucose 6-phosphate (R01786, EC 2.7.1.1, 2.7.1.2). Catalysed by hexokinase: LMXM_21_0240, LMXM_21_0250; glucokinase: LMXM_36_2320.
2. alpha-D-Glucose 6-phosphate <=> D-Fructose 6-phosphate (R13199, EC 5.3.1.9). Catalysed by glucose-6-phosphate isomerase: LMXM_12_0530.
3. D-Fructose 6-phosphate => D-Fructose 1,6-bisphosphate. ATP + D-Fructose 6-phosphate <=> ADP + D-Fructose 1,6-bisphosphate (R00756, EC 2.7.1.11). Catalysed by 6-phosphofructokinase 1: LMXM_08_29_2510.
4. D-Fructose 1,6-bisphosphate <=> Glycerone phosphate + D-Glyceraldehyde 3-phosphate (R01068, EC 4.1.2.13). Catalysed by fructose-bisphosphate aldolase, class I: LMXM_36_1260.
5. Glycerone phosphate <=> D-Glyceraldehyde 3-phosphate. D-Glyceraldehyde 3-phosphate <=> Glycerone phosphate (R01015, EC 5.3.1.1). Catalysed by triosephosphate isomerase (TIM): LMXM_24_0850.
6. D-Glyceraldehyde 3-phosphate <=> 3-Phospho-D-glyceroyl phosphate. D-Glyceraldehyde 3-phosphate + Orthophosphate + NAD+ <=> 3-Phospho-D-glyceroyl phosphate + NADH + H+ (R01061, EC 1.2.1.12). Catalysed by glyceraldehyde 3-phosphate dehydrogenase (phosphorylating): LMXM_29_2980, LMXM_34_4750, LMXM_36_2350.
7. 3-Phospho-D-glyceroyl phosphate <=> 3-Phospho-D-glycerate. ATP + 3-Phospho-D-glycerate <=> ADP + 3-Phospho-D-glyceroyl phosphate (R01512, EC 2.7.2.3). Catalysed by phosphoglycerate kinase: LMXM_20_0100, LMXM_20_0110, LMXM_29_3380.
8. 3-Phospho-D-glycerate <=> 2-Phospho-D-glycerate. 2-Phospho-D-glycerate <=> 3-Phospho-D-glycerate (R01518, EC 5.4.2.12). Catalysed by 2,3-bisphosphoglycerate-independent phosphoglycerate mutase: LMXM_36_6650.
9. 2-Phospho-D-glycerate <=> Phosphoenolpyruvate. 2-Phospho-D-glycerate <=> Phosphoenolpyruvate + H2O (R00658, EC 4.2.1.11). Catalysed by enolase 1/2/3: LMXM_14_1160, LMXM_31_3760.
10. Phosphoenolpyruvate => Pyruvate. ATP + Pyruvate <=> ADP + Phosphoenolpyruvate (R00200, EC 2.7.1.40). Catalysed by pyruvate kinase: LMXM_34_0020, LMXM_34_0030.

Gluconeogenesis, oxaloacetate => fructose-6P (module M00003, complete in this genome)
1. Oxaloacetate => Phosphoenolpyruvate. ATP + Oxaloacetate <=> ADP + Phosphoenolpyruvate + CO2 (R00341, EC 4.1.1.49). Catalysed by phosphoenolpyruvate carboxykinase (ATP): LMXM_27_1805, LMXM_27_1807, LMXM_27_1810.
2. Phosphoenolpyruvate <=> 2-Phospho-D-glycerate. Reaction R00658 (LMXM_14_1160, LMXM_31_3760), as in step 9 of module M00001.
3. 2-Phospho-D-glycerate <=> 3-Phospho-D-glycerate. Reaction R01518 (LMXM_36_6650), as in step 8 of module M00001.
4. 3-Phospho-D-glycerate <=> 3-Phospho-D-glyceroyl phosphate. Reaction R01512 (LMXM_20_0100, LMXM_20_0110, LMXM_29_3380), as in step 7 of module M00001.
5. 3-Phospho-D-glyceroyl phosphate <=> D-Glyceraldehyde 3-phosphate. Reaction R01061 (LMXM_29_2980, LMXM_34_4750, LMXM_36_2350), as in step 6 of module M00001.
6. D-Glyceraldehyde 3-phosphate <=> Glycerone phosphate. Reaction R01015 (LMXM_24_0850), as in step 5 of module M00001.
7. Glycerone phosphate + D-Glyceraldehyde 3-phosphate <=> D-Fructose 1,6-bisphosphate. Reaction R01068 (LMXM_36_1260), as in step 4 of module M00001.
8. D-Fructose 1,6-bisphosphate => D-Fructose 6-phosphate. D-Fructose 1,6-bisphosphate + H2O <=> D-Fructose 6-phosphate + Orthophosphate (R00762, EC 3.1.3.11). Catalysed by fructose-1,6-bisphosphatase I: LMXM_04_1160.

Pyruvate oxidation, pyruvate => acetyl-CoA (module M00307, complete in this genome)
1. Pyruvate + Thiamin diphosphate => 2-(alpha-Hydroxyethyl)thiamine diphosphate. Pyruvate + Thiamin diphosphate <=> 2-(alpha-Hydroxyethyl)thiamine diphosphate + CO2 (R00014, EC 1.2.4.1). Catalysed by pyruvate dehydrogenase E1 component subunit alpha: LMXM_18_1380; pyruvate dehydrogenase E1 component subunit beta: LMXM_25_1710.
2. 2-(alpha-Hydroxyethyl)thiamine diphosphate + Enzyme N6-(lipoyl)lysine <=> [Dihydrolipoyllysine-residue acetyltransferase] S-acetyldihydrolipoyllysine + Thiamin diphosphate (R03270, EC 1.2.4.1). Catalysed by pyruvate dehydrogenase E1 component subunit alpha: LMXM_18_1380; pyruvate dehydrogenase E1 component subunit beta: LMXM_25_1710.
3. [Dihydrolipoyllysine-residue acetyltransferase] S-acetyldihydrolipoyllysine <=> Acetyl-CoA + Enzyme N6-(dihydrolipoyl)lysine. Acetyl-CoA + Enzyme N6-(dihydrolipoyl)lysine <=> CoA + [Dihydrolipoyllysine-residue acetyltransferase] S-acetyldihydrolipoyllysine (R02569, EC 2.3.1.12). Catalysed by pyruvate dehydrogenase E2 component (dihydrolipoyllysine-residue acetyltransferase): LMXM_21_0550, LMXM_36_2660.
Alternative to steps 1-3: Pyruvate => Acetyl-CoA. Pyruvate + CoA + NAD+ <=> Acetyl-CoA + CO2 + NADH + H+ (R00209, EC 1.2.1.104). Catalysed by pyruvate dehydrogenase E1 component subunit alpha: LMXM_18_1380; pyruvate dehydrogenase E1 component subunit beta: LMXM_25_1710; dihydrolipoyl dehydrogenase: LMXM_08_29_1830, LMXM_30_2640, LMXM_30_2650, LMXM_31_3310; pyruvate dehydrogenase E2 component (dihydrolipoyllysine-residue acetyltransferase): LMXM_21_0550, LMXM_36_2660.
4. Enzyme N6-(dihydrolipoyl)lysine <=> Enzyme N6-(lipoyl)lysine. Enzyme N6-(dihydrolipoyl)lysine + NAD+ <=> Enzyme N6-(lipoyl)lysine + NADH + H+ (R07618, EC 1.8.1.4). Catalysed by dihydrolipoyl dehydrogenase: LMXM_08_29_1830, LMXM_30_2640, LMXM_30_2650, LMXM_31_3310.

Further reactions
alpha-D-Glucose <=> beta-D-Glucose (R01602, EC 5.1.3.3). Catalysed by aldose 1-epimerase: LMXM_23_0430, LMXM_34_0970, LMXM_34_0980.
beta-D-Glucose => beta-D-Glucose 6-phosphate. ATP + beta-D-Glucose <=> ADP + beta-D-Glucose 6-phosphate (R01600, EC 2.7.1.1, 2.7.1.2). Catalysed by hexokinase: LMXM_21_0240, LMXM_21_0250; glucokinase: LMXM_36_2320.
alpha-D-Glucose 6-phosphate <=> beta-D-Glucose 6-phosphate (R02739, EC 5.1.3.15, 5.3.1.9). Catalysed by glucose-6-phosphate 1-epimerase: LMXM_33_3380; glucose-6-phosphate isomerase: LMXM_12_0530.
alpha-D-Glucose 6-phosphate <=> beta-D-Fructose 6-phosphate (R02740, EC 5.3.1.9). Catalysed by glucose-6-phosphate isomerase: LMXM_12_0530.
Pyruvate <=> Phosphoenolpyruvate. ATP + Pyruvate + Orthophosphate <=> AMP + Phosphoenolpyruvate + Diphosphate (R00206, EC 2.7.9.1). Catalysed by pyruvate, orthophosphate dikinase: LMXM_11_1000.
Acetate => Acetyl-CoA. ATP + Acetate + CoA <=> AMP + Diphosphate + Acetyl-CoA (R00235, EC 6.2.1.1). Catalysed by acetyl-CoA synthetase: LMXM_23_0540, LMXM_23_0710.
Acetaldehyde <=> Acetate. Acetaldehyde + NAD+ + H2O <=> Acetate + NADH + H+ (R00710, EC 1.2.1.3). Catalysed by aldehyde dehydrogenase (NAD+): LMXM_25_1120, LMXM_29_2900.
Ethanol <=> Acetaldehyde. Ethanol + NADP+ <=> Acetaldehyde + NADPH + H+ (R00746, EC 1.1.1.2). Catalysed by alcohol dehydrogenase (NADP+): LMXM_27_2410.
D-Glucose 1-phosphate <=> alpha-D-Glucose 6-phosphate (R00959, EC 5.4.2.2). Catalysed by phosphoglucomutase: LMXM_21_0640, LMXM_33_3780.

Modules complete in this genome
Glycolysis, core module involving three-carbon compounds (M00002)
Gluconeogenesis, oxaloacetate => fructose-6P (M00003)
Glycolysis (Embden-Meyerhof pathway), glucose => pyruvate (M00001)
Pyruvate oxidation, pyruvate => acetyl-CoA (M00307)
